# Glycosphingolipid biosynthesis - ganglio series - Sander vitreus (walleye)
KEGG pathway svit00604
Organism: Sander vitreus (walleye) (Eukaryotes > Animals > Fishes > other Teleostei)
The steps and any description are KEGG's general ones. This genome's genes are matched to them by orthology.
Only part of this genome's gene assignments is listed here.
Class: Metabolism > Glycan biosynthesis and metabolism

[Glycosphingolipid biosynthesis, ganglio series, LacCer => GT3 (module M00069, partly present)]
1) Lactosylceramide => GM3. Reaction R05937.
2) GM3 => GD3. CMP-N-acetylneuraminate + GM3 <=> CMP + GD3 (R05940, EC 2.4.3.8). Catalysed by alpha-N-acetylneuraminate alpha-2,8-sialyltransferase (sialyltransferase 8A): st8sia1 (144512215).
3) GD3 => GT3. CMP-N-acetylneuraminate + GD3 <=> CMP + GT3 (R05947, EC 2.4.3.8). Catalysed by alpha-N-acetyl-neuraminate alpha-2,8-sialyltransferase (sialyltransferase 8E): st8sia5 (144531479); alpha-N-acetylneuraminate alpha-2,8-sialyltransferase (sialyltransferase 8A): st8sia1.

[Further reactions]
Lactosylceramide => GA2. UDP-N-acetyl-D-galactosamine + Lactosylceramide <=> UDP + GA2 (R05938, EC 2.4.1.92). Catalysed by (N-Acetylneuraminyl)-galactosylglucosylceramide N-acetylgalactosaminyltransferase: b4galnt1b (144516783).
GA2 => Asialo-GM1. UDP-D-galactose + GA2 <=> UDP + Asialo-GM1 (R05956, EC 2.4.1.62). Catalysed by ganglioside galactosyltransferase: b3galt4 (144520326).
GM1b => GD1c. CMP-N-acetylneuraminate + GM1b <=> CMP + GD1c (R05958). Catalysed by alpha-N-acetyl-neuraminate alpha-2,8-sialyltransferase (sialyltransferase 8E): st8sia5.
GM1b => GD1a. CMP-N-acetylneuraminate + GM1b <=> CMP + GD1a (R05959, EC 2.4.3.7). Catalysed by N-acetylgalactosaminide alpha-2,6-sialyltransferase (sialyltransferase 7E): st6galnac5a (144526769).
GM3 => GM2. UDP-N-acetyl-D-galactosamine + GM3 <=> UDP + GM2 (R05939, EC 2.4.1.92). Catalysed by (N-Acetylneuraminyl)-galactosylglucosylceramide N-acetylgalactosaminyltransferase: b4galnt1b.
GM2 => GM1. UDP-D-galactose + GM2 <=> UDP + GM1 (R05941, EC 2.4.1.62). Catalysed by ganglioside galactosyltransferase: b3galt4.
GD1a => GT1a. CMP-N-acetylneuraminate + GD1a <=> CMP + GT1a (R05943, EC 2.4.3.-). Catalysed by alpha-N-acetyl-neuraminate alpha-2,8-sialyltransferase (sialyltransferase 8E): st8sia5.
GM1 => GM2. GM1 + H2O <=> GM2 + D-Galactose (R06010, EC 3.2.1.23). Catalysed by beta-galactosidase: glb1 (144524853).
GD3 => GD2. UDP-N-acetyl-D-galactosamine + GD3 <=> UDP + GD2 (R05946, EC 2.4.1.92). Catalysed by (N-Acetylneuraminyl)-galactosylglucosylceramide N-acetylgalactosaminyltransferase: b4galnt1b.
GD2 => GD1b. UDP-D-galactose + GD2 <=> UDP + GD1b (R05948, EC 2.4.1.62). Catalysed by ganglioside galactosyltransferase: b3galt4.
GT1b => GQ1b. CMP-N-acetylneuraminate + GT1b <=> CMP + GQ1b (R05950, EC 2.4.99.-). Catalysed by alpha-N-acetyl-neuraminate alpha-2,8-sialyltransferase (sialyltransferase 8E): st8sia5.
GT3 => GT2. UDP-N-acetyl-D-galactosamine + GT3 <=> UDP + GT2 (R05952, EC 2.4.1.92). Catalysed by (N-Acetylneuraminyl)-galactosylglucosylceramide N-acetylgalactosaminyltransferase: b4galnt1b.
GT2 => GT1c. UDP-D-galactose + GT2 <=> UDP + GT1c (R05953, EC 2.4.1.62). Catalysed by ganglioside galactosyltransferase: b3galt4.
